Gabpb2
Organism: Rattus norvegicus (translated from human by orthology)
Evidence: text mining, prediction, high-throughput screens or automatic expansion of pathway diagrams; not curated as such by hand
Identifier: D3ZSD3

Text-mined or predicted regulation:
Transcription factors without a cited paper, each regulates transcription of Gabpb2: A0A8I5ZMQ8, E2f4, Ets1, Fos, Foxa1, Tfap2c [PAZAR, DoRothEA confidence D]; A0A8I6AE94, Nr5a2, Snapc4 [ReMap, DoRothEA confidence D]; Gtf2b [ENCODE-proximal]